Cationic antimicrobial peptide (CAMP) resistance - Dichelobacter nodosus
KEGG pathway dno01503
Organism: Dichelobacter nodosus (Prokaryotes > Bacteria > other Gammaproteobacteria > Dichelobacter)
Projected from a reference pathway through KEGG orthologs, so not all of it need apply to this organism.
Class: Human Diseases > Drug resistance: antimicrobial

Cationic antimicrobial peptides (CAMPs) play an important role in host defense against microbial infection and are key components of the innate immune response. These are found among all classes of life ranging from prokaryotes to humans. In addition to the natural peptides, thousands of synthetic variants have been produced. CAMPs weaken the integrity of the bacterial inner and outer membranes and subsequently kill bacterial cells. On the other hand, bacteria have developed a number of mechanisms against CAMPs. These resistance mechanisms include decreased affinity to CAMPs by substitution of anionic cell surface constituents with cationic molecules; biosynthesis and crosslinking of cell envelope components; external trapping mechanisms that bind or neutralize the CAMPs by direct secretion of proteins, or the release of CAMPs binding molecules from the host cell surface; membrane efflux pumps; and production of peptidases.

Interactions and regulation (reference wiring, genes placed by orthology):
DNO_0235 [prtC] inhibits LL-37.
DNO_1190 [acrA] binds acrF.
lpxA activates KDO2-lipid A.

Genes:
DNO_0530: sulfatase domain protein [K03760; EC 2.7.8.43]
DNO_0235: calcium binding domain protein [K01406; EC 3.4.24.40]
DNO_0311: N-acetylmuramoyl-L-alanine amidase [K01448; EC 3.5.1.28]
degQ (DNO_0902): serine protease [K04771; EC 3.4.21.107]
dsbA (DNO_0511): thiol:disulfide interchange protein DsbA [K03673; EC 1.8.4.15]
DNO_1190: HlyD family secretion protein [K03585]
acrF (DNO_1191): mutidrug efflux protein [K18138]
lpxA (DNO_0685): acyl-[acyl-carrier-protein]--UDP-N-acetylglucosamine O-acyltransferase [K00677; EC 2.3.1.129]
